# Chromatin organisation > histone chaperone activities

Organism: Medicago truncatula
Source: MapMan bin assignment (PLAZA 5.0)

Chromatin organisation > histone chaperone activities > CAF1 histone chaperone complex (6):
- Medtr7g080500
- Medtr8g093540
- Medtr4g073080
- Medtr2g100090
- Medtr2g039250
- Medtr4g096880

Chromatin organisation > histone chaperone activities > FACT histone chaperone complex (4):
Medtr1g022345, Medtr3g064470, Medtr5g082570, Medtr6g009500

Chromatin organisation > histone chaperone activities > HIRA histone chaperone complex (5):
Medtr1g029680, Medtr2g086140, Medtr3g088585, Medtr3g110417, Medtr4g053675

Chromatin organisation > histone chaperone activities > histone chaperone (ASF1) (1):
- Medtr3g118150

Chromatin organisation > histone chaperone activities > histone chaperone (NASP) (1):
Medtr5g018600

Chromatin organisation > histone chaperone activities > histone chaperone (NAP) (4):
- Medtr2g039680
- Medtr2g039697
- Medtr2g039700
- Medtr2g099940

Chromatin organisation > histone chaperone activities > histone chaperone (NRP) (3):
- Medtr4g115160
- Medtr3g040400
- Medtr4g108570

Identifier: 12.2
Parent bin: Chromatin organisation
Child terms with annotated genes: Chromatin organisation > histone chaperone activities > CAF1 histone chaperone complex (6); Chromatin organisation > histone chaperone activities > FACT histone chaperone complex (4); Chromatin organisation > histone chaperone activities > HIRA histone chaperone complex (5); Chromatin organisation > histone chaperone activities > histone chaperone (ASF1) (1); Chromatin organisation > histone chaperone activities > histone chaperone (NASP) (1); Chromatin organisation > histone chaperone activities > histone chaperone (NAP) (4); Chromatin organisation > histone chaperone activities > histone chaperone (NRP) (3)
